Transport reactions in the metabolic network bigg_iML1515 of Escherichia coli (strain K12) (part 1 of 5)

- Proton transport via diffusion (extracellular to periplasm) (Htex): H(+) (translocated) [periplasmic space] <=> H(+) (translocated) [extracellular region]. Genes: ompC or ompF or ompN or phoE
- Galactitol transport via PEP:Pyr PTS (periplasm) (GALTptspp): galactitol [periplasmic space] + phosphoenolpyruvate [cytoplasm] => galactitol 1-phosphate [cytoplasm] + pyruvate [cytoplasm]. Genes: ptsI and ptsH and gatA and gatB and JW2076
- Galactitol transport via diffusion (extracellular to periplasm) (GALTtex): galactitol [periplasmic space] <=> galactitol [extracellular region]. Genes: ompC or ompF or ompN or phoE
- Glucose dehydrogenase (ubiquinone-8 as acceptor) (periplasm) (GLCDpp): D-glucose [periplasmic space] + ubiquinone-8 [cytoplasm] + H2O [periplasmic space] => D-gluconate [periplasmic space] + ubiquinol-8 [cytoplasm] + H(+) [periplasmic space]. Genes: gcd or yliI
- D-gluconate transport via diffusion (extracellular to periplasm) (GLCNtex): D-gluconate [periplasmic space] <=> D-gluconate [extracellular region]. Genes: ompC or ompF or ompN or phoE
- L-glutamine transport via ABC system (periplasm) (GLNabcpp): ATP [cytoplasm] + L-glutamine [periplasmic space] + H2O [cytoplasm] => ADP [cytoplasm] + H(+) [cytoplasm] + L-glutamine [cytoplasm] + phosphate [cytoplasm]. Genes: glnH and glnP and glnQ. EC 7.4.2.1
- L-glutamine transport via diffusion (extracellular to periplasm) (GLNtex): L-glutamine [periplasmic space] <=> L-glutamine [extracellular region]. Genes: ompC or ompF or ompN or phoE
- 4-aminobutyrate/glutamate antiport (periplasm) (GLUABUTt7pp): 4-aminobutanoate [periplasmic space] + L-glutamate [cytoplasm] <=> 4-aminobutanoate [cytoplasm] + L-glutamate [periplasmic space]. Genes: gadC
- L-glutamate transport via ABC system (periplasm) (GLUabcpp): ATP [cytoplasm] + L-glutamate [periplasmic space] + H2O [cytoplasm] => ADP [cytoplasm] + H(+) [cytoplasm] + L-glutamate [cytoplasm] + phosphate [cytoplasm]. Genes: gltI and gltJ and gltK and gltL. EC 7.4.2.1
- L-glutamate transport via proton symport, reversible (periplasm) (GLUt2rpp): H(+) (translocated) [periplasmic space] + L-glutamate [periplasmic space] <=> H(+) (translocated) [cytoplasm] + L-glutamate [cytoplasm]. Genes: gltP
- Glycerol-3-phosphate transport via diffusion (extracellular to periplasm) (GLYC3Ptex): sn-glycerol 3-phosphate [periplasmic space] <=> sn-glycerol 3-phosphate [extracellular region]. Genes: ompC or ompF or ompN or phoE
- Glyceraldehyde transport via diffusion (extracellular to periplasm) (GLYALDtex): D-glyceraldehyde [periplasmic space] <=> D-glyceraldehyde [extracellular region]. Genes: ompC or ompF or ompN or phoE
- Glyceraldehyde facilitated diffusion (periplasm) (GLYALDtpp): D-glyceraldehyde [periplasmic space] <=> D-glyceraldehyde [cytoplasm]. Genes: glpF
- Glycine betaine transport via ABC system (periplasm) (GLYBabcpp): ATP [cytoplasm] + glycine betaine [periplasmic space] + H2O [cytoplasm] => ADP [cytoplasm] + H(+) [cytoplasm] + glycine betaine [cytoplasm] + phosphate [cytoplasm]. Genes: (proV and proW and proX) or (yehW and yehX and yehY and osmF)
- Glycine betaine transport via proton symport (periplasm) (GLYBt2pp): H(+) (translocated) [periplasmic space] + glycine betaine [periplasmic space] => H(+) (translocated) [cytoplasm] + glycine betaine [cytoplasm]. Genes: yeaV or proP
- Glycine betaine transport via diffusion (extracellular to periplasm) (GLYBtex): glycine betaine [periplasmic space] <=> glycine betaine [extracellular region]. Genes: ompC or ompF or ompN or phoE
- Sn-Glycerol 2-phosphate transport via ABC system (periplasm) (GLYC2Pabcpp): ATP [cytoplasm] + glycerol 2-phosphate [periplasmic space] + H2O [cytoplasm] => ADP [cytoplasm] + H(+) [cytoplasm] + glycerol 2-phosphate [cytoplasm] + phosphate [cytoplasm]. Genes: ugpA and ugpB and ugpC and ugpE
- Glycerol-2-phosphate transport via diffusion (extracellular to periplasm) (GLYC2Ptex): glycerol 2-phosphate [periplasmic space] <=> glycerol 2-phosphate [extracellular region]. Genes: ompC or ompF or ompN or phoE
- Glycolate transport via proton symport, reversible (periplasm) (GLYCLTt2rpp): H(+) (translocated) [periplasmic space] + glycolate [periplasmic space] <=> H(+) (translocated) [cytoplasm] + glycolate [cytoplasm]. Genes: glcA or lldP
- Glycerol transport via diffusion (extracellular to periplasm) (GLYCtex): glycerol [periplasmic space] <=> glycerol [extracellular region]. Genes: ompC or ompF or ompN or phoE
- Glycerol transport via channel (periplasm) (GLYCtpp): glycerol [periplasmic space] <=> glycerol [cytoplasm]. Genes: s0001 or glpF
- Glycine transport in via sodium symport (periplasm) (GLYt4pp): Na(+) [periplasmic space] + glycine [periplasmic space] => Na(+) [cytoplasm] + glycine [cytoplasm]. Genes: yaaJ
- Glycine transport in via proton symport (periplasm) (GLYt2pp): H(+) (translocated) [periplasmic space] + glycine [periplasmic space] => H(+) (translocated) [cytoplasm] + glycine [cytoplasm]. Genes: yeaV or cycA
- Glycine transport via diffusion (extracellular to periplasm) (GLYtex): glycine [periplasmic space] <=> glycine [extracellular region]. Genes: ompC or ompF or ompN or phoE
- Glycine transport via facillitated diffusion (GLYtpp): glycine [periplasmic space] <=> glycine [cytoplasm]. Genes: glpF
- Glutathione (ox) transport via diffusion (extracellular to periplasm) (GTHOXtex): glutathione disulfide [periplasmic space] <=> glutathione disulfide [extracellular region]. Genes: ompC or ompF or ompN or phoE
- Glutathione export via ABC system (cytoplasm to periplasm) (GTHRDabc2pp): ATP [cytoplasm] + glutathione [cytoplasm] + H2O [cytoplasm] => ADP [cytoplasm] + H(+) [cytoplasm] + glutathione [periplasmic space] + phosphate [cytoplasm]. Genes: cydC and cydD. EC 3.6.3.M9
- Reduced glutathione via ABC system (periplasm) (GTHRDabcpp): ATP [cytoplasm] + glutathione [periplasmic space] + H2O [cytoplasm] => ADP [cytoplasm] + H(+) [cytoplasm] + glutathione [cytoplasm] + phosphate [cytoplasm]. Genes: gsiA and gsiB and gsiC and gsiD. EC 7.4.2.10
- Glutathione transport via diffusion (extracellular to periplasm) (GTHRDtex): glutathione [periplasmic space] <=> glutathione [extracellular region]. Genes: ompC or ompF or ompN or phoE
- H2s transport via diffusion (extracellular to periplasm) (H2Stex): hydrogen sulfide [periplasmic space] <=> hydrogen sulfide [extracellular region]. Genes: ompC or ompF or ompN or phoE
- H2s transport (periplasm) (H2St1pp): hydrogen sulfide [cytoplasm] => hydrogen sulfide [periplasmic space]. Genes: s0001
- Hydrogen transport via diffusion (extracellular to periplasm) (H2tex): H2 [periplasmic space] <=> H2 [extracellular region]. Genes: ompC or ompF or ompN or phoE
- Hydrogen transport diffusion (periplasm) (H2tpp): H2 [periplasmic space] <=> H2 [cytoplasm]. Genes: s0001
- 3-hydroxycinnamic acid transport via proton symport, reversible (periplasm) (HCINNMt2rpp): H(+) (translocated) [periplasmic space] + (2E)-3-(3-hydroxyphenyl)prop-2-enoate [periplasmic space] <=> H(+) (translocated) [cytoplasm] + (2E)-3-(3-hydroxyphenyl)prop-2-enoate [cytoplasm]. Genes: mhpT
- 3-hydroxycinnamic acid transport via diffusion (extracellular to periplasm) (HCINNMtex): (2E)-3-(3-hydroxyphenyl)prop-2-enoate [periplasmic space] <=> (2E)-3-(3-hydroxyphenyl)prop-2-enoate [extracellular region]. Genes: ompC or ompF or ompN or phoE
- Hexanoate transport via proton symport, reversible (periplasm) (HEXt2rpp): H(+) (translocated) [periplasmic space] + hexanoate [periplasmic space] <=> H(+) (translocated) [cytoplasm] + hexanoate [cytoplasm]. Genes: atoE
- Mercury (Hg+2) ABC transporter (periplasm) (HG2abcpp): ATP [cytoplasm] + Hg(2+) [cytoplasm] + H2O [cytoplasm] => ADP [cytoplasm] + Hg(2+) [periplasmic space] + H(+) [cytoplasm] + phosphate [cytoplasm]. Genes: zntA
- Mercury (Hg+2) transport out via proton antiport (periplasm) (HG2t3pp): H(+) (translocated) [periplasmic space] + Hg(2+) [cytoplasm] => H(+) (translocated) [cytoplasm] + Hg(2+) [periplasmic space]. Genes: fieF
- Mercury (Hg+2) transport via diffusion (extracellular to periplasm) (HG2tex): Hg(2+) [periplasmic space] <=> Hg(2+) [extracellular region]. Genes: ompC or ompF or ompN or phoE
- L-histidine transport via ABC system (periplasm) (HISabcpp): L-histidine [periplasmic space] + ATP [cytoplasm] + H2O [cytoplasm] => L-histidine [cytoplasm] + ADP [cytoplasm] + H(+) [cytoplasm] + phosphate [cytoplasm]. Genes: hisJ and hisM and hisP and hisQ. EC 7.4.2.1
- L-histidine transport via diffusion (extracellular to periplasm) (HIStex): L-histidine [periplasmic space] <=> L-histidine [extracellular region]. Genes: ompC or ompF or ompN or phoE
- Potassium ABC transporter (periplasm) (Kabcpp): ATP [cytoplasm] + K(+) [periplasmic space] + H2O [cytoplasm] => ADP [cytoplasm] + H(+) [cytoplasm] + K(+) [cytoplasm] + phosphate [cytoplasm]. Genes: (kdpA and kdpB and kdpC) or (kdpA and kdpB and kdpC and kdpF). EC 7.2.2.6
- L-homoserineserine efflux via proton symport (HOMt2pp): H(+) (translocated) [periplasmic space] + L-homoserine [cytoplasm] => H(+) (translocated) [cytoplasm] + L-homoserine [periplasmic space]. Genes: rhtA or rhtB
- L-homoserine transport via diffusion (extracellular to periplasm) (HOMtex): L-homoserine [periplasmic space] <=> L-homoserine [extracellular region]. Genes: ompC or ompF or ompN or phoE
- 3-(3-hydroxyphenyl)propionate transport via proton symport, reversible (periplasm) (HPPPNt2rpp): H(+) (translocated) [periplasmic space] + 3-(3-hydroxyphenyl)propanoate [periplasmic space] <=> H(+) (translocated) [cytoplasm] + 3-(3-hydroxyphenyl)propanoate [cytoplasm]. Genes: mhpT
- 3-(3-hydroxyphenyl)propionate transport via diffusion (extracellular to periplasm) (HPPPNtex): 3-(3-hydroxyphenyl)propanoate [periplasmic space] <=> 3-(3-hydroxyphenyl)propanoate [extracellular region]. Genes: ompC or ompF or ompN or phoE
- Hexanoate transport via diffusion (extracellular to periplasm) (HXAtex): hexanoate [periplasmic space] <=> hexanoate [extracellular region]. Genes: ompC or ompF or ompN or phoE
- Hydrogenase (ubiquinone-8: 2 protons) (periplasm) (HYD1pp): 2 H(+) (translocated) [cytoplasm] + H2 [cytoplasm] + ubiquinone-8 [cytoplasm] => 2 H(+) (translocated) [periplasmic space] + ubiquinol-8 [cytoplasm]. Genes: (hyaC and hyaB and hyaA) or (hybA and hybB and hybC and hybO) or (hycB and hycC and hycD and hycE and hycF and hycG). EC 1.18.99.1
- Hydrogenase (Demethylmenaquinone-8: 2 protons) (periplasm) (HYD3pp): 2 H(+) (translocated) [cytoplasm] + H2 [cytoplasm] + 2-demethylmenaquinone-8 [cytoplasm] => 2 H(+) (translocated) [periplasmic space] + 2-demethylmenaquinol-8 [cytoplasm]. Genes: (hyaC and hyaB and hyaA) or (hybA and hybB and hybC and hybO). EC 1.18.99.1
- L-isoleucine reversible transport via proton symport (periplasm) (ILEt2rpp): H(+) (translocated) [periplasmic space] + L-isoleucine [periplasmic space] => H(+) (translocated) [cytoplasm] + L-isoleucine [cytoplasm]. Genes: brnQ
- L-isoleucine transport via diffusion (extracellular to periplasm) (ILEtex): L-isoleucine [periplasmic space] <=> L-isoleucine [extracellular region]. Genes: ompC or ompF or ompN or phoE
- Isethionate transport via ABC system (periplasm) (ISETACabcpp): ATP [cytoplasm] + 2-hydroxyethane-1-sulfonate [periplasmic space] + H2O [cytoplasm] => ADP [cytoplasm] + 2-hydroxyethane-1-sulfonate [cytoplasm] + H(+) [cytoplasm] + phosphate [cytoplasm]. Genes: (ssuA and ssuB and ssuC) or (tauA and tauB and tauC)
- Isethionate transport via diffusion (extracellular to periplasm) (ISETACtex): 2-hydroxyethane-1-sulfonate [periplasmic space] <=> 2-hydroxyethane-1-sulfonate [extracellular region]. Genes: ompC or ompF or ompN or phoE
- Potassium transport out via proton antiport (periplasm) (Kt3pp): H(+) (translocated) [periplasmic space] + K(+) [cytoplasm] => H(+) (translocated) [cytoplasm] + K(+) [periplasmic space]. Genes: chaA or kefB or kefC or mdfA
- Potassium transport via diffusion (extracellular to periplasm) (Ktex): K(+) [periplasmic space] <=> K(+) [extracellular region]. Genes: ompC or ompF or ompN or phoE
- Potassium transport in via proton symport (periplasm) (Kt2pp): H(+) (translocated) [periplasmic space] + K(+) [periplasmic space] => H(+) (translocated) [cytoplasm] + K(+) [cytoplasm]. Genes: kch or kup or (sapD and trkA and trkG) or (sapD and trkA and trkH)
- L-lactate transport via diffusion (extracellular to periplasm) (L_LACtex): (S)-lactate [periplasmic space] <=> (S)-lactate [extracellular region]. Genes: ompC or ompF or ompN or phoE
- L-alanyl-D-glutamate transport via diffusion (extracellular to periplasm) (LALADGLUtex): L-alanyl-D-glutamate [periplasmic space] <=> L-alanyl-D-glutamate [extracellular region]. Genes: ompC or ompF or ompN or phoE
- L-alanyl-D-glutamate transport in via proton symport (periplasm) (LALADGLUtpp): H(+) (translocated) [periplasmic space] + L-alanyl-D-glutamate [periplasmic space] => H(+) (translocated) [cytoplasm] + L-alanyl-D-glutamate [cytoplasm]. Genes: dtpC or dtpA or dtpB or dtpD
- L-alanyl-L-glutamate transport via diffusion (extracellular to periplasm) (LALALGLUtex): L-alanyl-L-glutamate [periplasmic space] <=> L-alanyl-L-glutamate [extracellular region]. Genes: ompC or ompF or ompN or phoE
- L-alanyl-L-glutamate transport in via proton symport (periplasm) (LALALGLUtpp): H(+) (translocated) [periplasmic space] + L-alanyl-L-glutamate [periplasmic space] => H(+) (translocated) [cytoplasm] + L-alanyl-L-glutamate [cytoplasm]. Genes: dtpC or dtpA or dtpB or dtpD
- Lipid A transport via ABC system (periplasm) (LIPAabcpp): ATP [cytoplasm] + alpha-Kdo-(2->4)-alpha-Kdo-(2->6)-lipid A (E. coli) [cytoplasm] + H2O [cytoplasm] => ADP [cytoplasm] + H(+) [cytoplasm] + alpha-Kdo-(2->4)-alpha-Kdo-(2->6)-lipid A (E. coli) [periplasmic space] + phosphate [cytoplasm]. Genes: msbA. EC 3.6.3.39
- Lipoate transport via proton symport (periplasm) (LIPOt2pp): H(+) (translocated) [periplasmic space] + (R)-lipoate [periplasmic space] => H(+) (translocated) [cytoplasm] + (R)-lipoate [cytoplasm]
- L-lactate reversible transport via proton symport (periplasm) (L_LACt2rpp): H(+) (translocated) [periplasmic space] + (S)-lactate [periplasmic space] <=> H(+) (translocated) [cytoplasm] + (S)-lactate [cytoplasm]. Genes: glcA or lldP
- D-Malate transport via diffusion (extracellular to periplasm) (MALDtex): (R)-malate [periplasmic space] <=> (R)-malate [extracellular region]. Genes: ompC or ompF or ompN or phoE
- Malate transport via proton symport (3 H) (periplasm) (MALt2_3pp): 3 H(+) (translocated) [periplasmic space] + (S)-malate [periplasmic space] => 3 H(+) (translocated) [cytoplasm] + (S)-malate [cytoplasm]. Genes: dcuA or dcuB
- L-malate transport out via proton antiport (periplasm) (MALt3pp): H(+) (translocated) [periplasmic space] + (S)-malate [cytoplasm] => H(+) (translocated) [cytoplasm] + (S)-malate [periplasmic space]
- Methanol transport via diffusion (extracellular to periplasm) (MEOHtex): methanol [periplasmic space] <=> methanol [extracellular region]. Genes: ompC or ompF or ompN or phoE
- Methanol reversible transport via diffusion (periplasm) (MEOHtrpp): methanol [periplasmic space] <=> methanol [cytoplasm]. Genes: s0001
- D-methionine transport via ABC system (periplasm) (METDabcpp): D-methionine [periplasmic space] + ATP [cytoplasm] + H2O [cytoplasm] => ADP [cytoplasm] + D-methionine [cytoplasm] + H(+) [cytoplasm] + phosphate [cytoplasm]. Genes: metI and metN and metQ. EC 7.4.2.11
- D-methionine transport via diffusion (extracellular to periplasm) (METDtex): D-methionine [periplasmic space] <=> D-methionine [extracellular region]. Genes: ompC or ompF or ompN or phoE
- L-methionine transport via ABC system (periplasm) (METabcpp): ATP [cytoplasm] + L-methionine [periplasmic space] + H2O [cytoplasm] => ADP [cytoplasm] + H(+) [cytoplasm] + L-methionine [cytoplasm] + phosphate [cytoplasm]. Genes: metI and metN and metQ. EC 7.4.2.11
- L-methionine tranport out via proton antiport (periplasm) (METt3pp): H(+) (translocated) [periplasmic space] + L-methionine [cytoplasm] => H(+) (translocated) [cytoplasm] + L-methionine [periplasmic space]. Genes: leuE or yjeH
- L-methionine transport via diffusion (extracellular to periplasm) (METtex): L-methionine [periplasmic space] <=> L-methionine [extracellular region]. Genes: ompC or ompF or ompN or phoE
- Magnesium (Mg+2) ABC transporter (ubtake, periplasm) (MG2uabcpp): ATP [cytoplasm] + Mg(2+) [periplasmic space] + H2O [cytoplasm] => ADP [cytoplasm] + H(+) [cytoplasm] + Mg(2+) [cytoplasm] + phosphate [cytoplasm]. Genes: mgtA. EC 7.2.2.14
- Magnesium (Mg+2) transport via diffusion (extracellular to periplasm) (MG2tex): Mg(2+) [periplasmic space] <=> Mg(2+) [extracellular region]. Genes: ompC or ompF or ompN or phoE
- Magnesium (+2) transport in via diffusion (MG2tpp): Mg(2+) [periplasmic space] => Mg(2+) [cytoplasm]. Genes: corA
- Magnesium (Mg+2) transport in/out via proton antiport (periplasm) (MG2t3_2pp): 2 H(+) (translocated) [periplasmic space] + Mg(2+) [cytoplasm] <=> 2 H(+) (translocated) [cytoplasm] + Mg(2+) [periplasmic space]
- Minocycline transport via diffusion (extracellular to periplasm) (MINCYCtex): minocycline [periplasmic space] <=> minocycline [extracellular region]. Genes: ompC or ompF or ompN or phoE
- Manganese (Mn+2) transport out via proton antiport (periplasm) (MN2t3pp): H(+) (translocated) [periplasmic space] + Mn(2+) [cytoplasm] => H(+) (translocated) [cytoplasm] + Mn(2+) [periplasmic space]. Genes: fieF or zitB
- Manganese (Mn+2) transport via diffusion (extracellular to periplasm) (MNtex): Mn(2+) [periplasmic space] <=> Mn(2+) [extracellular region]. Genes: ompC or ompF or ompN or phoE
- Manganese transport in via permease (no H+) (MN2tipp/MN2tpp): Mn(2+) [periplasmic space] <=> Mn(2+) [cytoplasm]. Genes: zupT or mntP
- Manganese (Mn+2) transport in via proton symport (periplasm) (MNt2pp): H(+) (translocated) [periplasmic space] + Mn(2+) [periplasmic space] => H(+) (translocated) [cytoplasm] + Mn(2+) [cytoplasm]. Genes: mntH
- Molybdate transport via ABC system (periplasm) (MOBDabcpp): ATP [cytoplasm] + molybdate [periplasmic space] + H2O [cytoplasm] => ADP [cytoplasm] + H(+) [cytoplasm] + molybdate [cytoplasm] + phosphate [cytoplasm]. Genes: (cysA and cysP and cysU and cysW) or (cysA and cysU and cysW and sbp) or (modA and modB and modC). EC 7.3.2.5
- Molybdate transport via diffusion (extracellular to periplasm) (MOBDtex): molybdate [periplasmic space] <=> molybdate [extracellular region]. Genes: ompC or ompF or ompN or phoE
- Methanesulfonate transport via ABC system (periplasm) (MSO3abcpp): ATP [cytoplasm] + methanesulfonate [periplasmic space] + H2O [cytoplasm] => ADP [cytoplasm] + methanesulfonate [cytoplasm] + H(+) [cytoplasm] + phosphate [cytoplasm]. Genes: ssuA and ssuB and ssuC
- Methanesulfonate transport via diffusion (extracellular to periplasm) (MSO3tex): methanesulfonate [periplasmic space] <=> methanesulfonate [extracellular region]. Genes: ompC or ompF or ompN or phoE
- Sodium transport out via proton antiport (cytoplasm to periplasm) (NAt3pp): H(+) (translocated) [periplasmic space] + Na(+) [cytoplasm] => H(+) (translocated) [cytoplasm] + Na(+) [periplasmic space]. Genes: chaA or mdfA
- Sodium transport via diffusion (extracellular to periplasm) (NAtex): Na(+) [periplasmic space] <=> Na(+) [extracellular region]. Genes: ompC or ompF or ompN or phoE. EC 7.2.4.5
- Nicotinic acid transport via diffusion (extracellular to periplasm) (NACtex): nicotinate [periplasmic space] <=> nicotinate [extracellular region]. Genes: ompC or ompF or ompN or phoE
- Nicotinic acid uptake (periplasm) (NACtpp): nicotinate [periplasmic space] => nicotinate [cytoplasm]
- NADH dehydrogenase (ubiquinone-8 & 3 protons) (periplasm) (NADH16pp): 3 H(+) (translocated) [cytoplasm] + NADH [cytoplasm] + ubiquinone-8 [cytoplasm] + H(+) [cytoplasm] => 3 H(+) (translocated) [periplasmic space] + ubiquinol-8 [cytoplasm] + NAD(+) [cytoplasm]. Genes: nuoA and nuoB and nuoC and nuoE and nuoF and nuoG and nuoH and nuoI and nuoJ and nuoK and nuoL and nuoM and nuoN. EC 1.6.5.3
- NADH dehydrogenase (demethylmenaquinone-8 & 3 protons) (periplasm) (NADH18pp): 3 H(+) (translocated) [cytoplasm] + NADH [cytoplasm] + H(+) [cytoplasm] + 2-demethylmenaquinone-8 [cytoplasm] => 3 H(+) (translocated) [periplasmic space] + NAD(+) [cytoplasm] + 2-demethylmenaquinol-8 [cytoplasm]. Genes: nuoA and nuoB and nuoC and nuoE and nuoF and nuoG and nuoH and nuoI and nuoJ and nuoK and nuoL and nuoM and nuoN. EC 1.6.5.3
- Nitrite transport via diffusion (extracellular to periplasm) (NO2tex): nitrite [periplasmic space] <=> nitrite [extracellular region]. Genes: ompC or ompF or ompN or phoE
- Sodium proton antiporter (H:NA is 1.5) (periplasm) (NAt3_1p5pp): 3 H(+) (translocated) [periplasmic space] + 2 Na(+) [cytoplasm] => 3 H(+) (translocated) [cytoplasm] + 2 Na(+) [periplasmic space]. Genes: nhaB
- Sodium proton antiporter (H:NA is 2) (periplasm) (NAt3_2pp): 2 H(+) (translocated) [periplasmic space] + Na(+) [cytoplasm] => 2 H(+) (translocated) [cytoplasm] + Na(+) [periplasmic space]. Genes: nhaA
- Ammonia transport via diffusion (extracellular to periplasm) (NH4tex): NH4(+) [periplasmic space] <=> NH4(+) [extracellular region]. Genes: ompC or ompF or ompN or phoE
- Ammonia reversible transport (periplasm) (NH4tpp): NH4(+) [periplasmic space] <=> NH4(+) [cytoplasm]. Genes: s0001 or amtB
- Nickle (Ni+2) ABC transporter (periplasm) (NI2abcpp): ATP [cytoplasm] + Ni(2+) [cytoplasm] + H2O [cytoplasm] => ADP [cytoplasm] + H(+) [cytoplasm] + Ni(2+) [periplasmic space] + phosphate [cytoplasm]. Genes: zntA. EC 3.6.3.24
- Nickle (Ni+2) transport out via proton antiport (periplasm) (NI2t3pp): H(+) (translocated) [periplasmic space] + Ni(2+) [cytoplasm] => H(+) (translocated) [cytoplasm] + Ni(2+) [periplasmic space]. Genes: fieF or zitB
- Nickel transport via diffusion (extracellular to periplasm) (NI2tex): Ni(2+) [periplasmic space] <=> Ni(2+) [extracellular region]. Genes: ompC or ompF or ompN or phoE
- Nickel (+2) transport in via permease (no H+) (NI2tpp): Ni(2+) [periplasmic space] => Ni(2+) [cytoplasm]. Genes: corA
- Nickel transport via ABC system (uptake, periplasm) (NI2uabcpp): ATP [cytoplasm] + Ni(2+) [periplasmic space] + H2O [cytoplasm] => ADP [cytoplasm] + H(+) [cytoplasm] + Ni(2+) [cytoplasm] + phosphate [cytoplasm]. Genes: mgtA or (nikA and nikB and nikC and nikD and nikE). EC 3.6.3.24
- NMN transport via diffusion (extracellular to periplasm) (NMNtex): beta-nicotinamide D-ribonucleotide [periplasmic space] <=> beta-nicotinamide D-ribonucleotide [extracellular region]. Genes: ompC or ompF or ompN or phoE
- NMN permease (periplasm) (NMNPtpp): beta-nicotinamide D-ribonucleotide [periplasmic space] => beta-nicotinamide D-ribonucleotide [cytoplasm]. Genes: pnuC
- Nitrite transport in via proton symport, reversible (periplasm) (NO2t2rpp): H(+) (translocated) [periplasmic space] + nitrite [periplasmic space] <=> H(+) (translocated) [cytoplasm] + nitrite [cytoplasm]. Genes: narK or nirC
- Nitrate reductase (Ubiquinol-8) (NO3R1bpp): ubiquinol-8 [cytoplasm] + nitrate [periplasmic space] => nitrite [periplasmic space] + ubiquinone-8 [cytoplasm] + H2O [periplasmic space]. Genes: napA and napB and napC and napG and napH. EC 1.7.99.4
- Nitrate transport via diffusion (extracellular to periplasm) (NO3tex): nitrate [periplasmic space] <=> nitrate [extracellular region]. Genes: ompC or ompF or ompN or phoE
- Nitrate transport in via nitrite antiport (periplasm) (NO3t7pp): nitrite [cytoplasm] + nitrate [periplasmic space] => nitrite [periplasmic space] + nitrate [cytoplasm]. Genes: narK or narU
- Novobiocin transport via diffusion (extracellular to periplasm) (NOVBCNtex): novobiocin [periplasmic space] <=> novobiocin [extracellular region]. Genes: s0001
- Nitrite Reductase (Ubiquinole-8, periplasm) (NTRIR3pp): nitrite [periplasmic space] + 3 ubiquinol-8 [cytoplasm] + 2 H(+) [cytoplasm] => 3 ubiquinone-8 [cytoplasm] + NH4(+) [periplasmic space] + 2 H2O [periplasmic space]. Genes: nrfA and nrfB and nrfC and nrfD
- Oxygen transport via diffusion (extracellular to periplasm) (O2tex): O2 [periplasmic space] <=> O2 [extracellular region]. Genes: ompC or ompF or ompN or phoE
- O2 transport via diffusion (periplasm) (O2tpp): O2 [periplasmic space] <=> O2 [cytoplasm]. Genes: s0001
- Ornithine transport via ABC system (periplasm) (ORNabcpp): ATP [cytoplasm] + L-ornithine [periplasmic space] + H2O [cytoplasm] => ADP [cytoplasm] + H(+) [cytoplasm] + L-ornithine [cytoplasm] + phosphate [cytoplasm]. Genes: argT and hisM and hisP and hisQ. EC 7.4.2.1
- Ornithine transport via diffusion (extracellular to periplasm) (ORNtex): L-ornithine [periplasmic space] <=> L-ornithine [extracellular region]. Genes: ompC or ompF or ompN or phoE
- Orotate transport via proton symport (2 H) (periplasm) (OROTt2_2pp): 2 H(+) (translocated) [periplasmic space] + orotate [periplasmic space] => 2 H(+) (translocated) [cytoplasm] + orotate [cytoplasm]. Genes: dctA
- Orotate transport via diffusion (extracellular to periplasm) (OROTtex): orotate [periplasmic space] <=> orotate [extracellular region]. Genes: ompC or ompF or ompN or phoE
- Phosphatidate transport via ABC system (n-C12:0, periplasm) (PA120abcpp): ATP [cytoplasm] + 1,2-didodecanoyl-sn-glycerol 3-phosphate [cytoplasm] + H2O [cytoplasm] => ADP [cytoplasm] + H(+) [cytoplasm] + 1,2-didodecanoyl-sn-glycerol 3-phosphate [periplasmic space] + phosphate [cytoplasm]. Genes: msbA
- Phosphatidate transport via ABC system (n-C14:1, periplasm) (PA141abcpp): ATP [cytoplasm] + 1,2-ditetradec-7-enoyl-sn-glycerol 3-phosphate [cytoplasm] + H2O [cytoplasm] => ADP [cytoplasm] + H(+) [cytoplasm] + 1,2-ditetradec-7-enoyl-sn-glycerol 3-phosphate [periplasmic space] + phosphate [cytoplasm]. Genes: msbA
- Phosphatidate transport via ABC system (n-C16:1, periplasm) (PA161abcpp): ATP [cytoplasm] + 1,2-dihexadec-9-enoyl-sn-glycerol 3-phosphate [cytoplasm] + H2O [cytoplasm] => ADP [cytoplasm] + H(+) [cytoplasm] + 1,2-dihexadec-9-enoyl-sn-glycerol 3-phosphate [periplasmic space] + phosphate [cytoplasm]. Genes: msbA
- Phosphatidate transport via ABC system (n-C18:1, periplasm) (PA181abcpp): ATP [cytoplasm] + 1,2-dioctadec-11-enoyl-sn-glycerol 3-phosphate [cytoplasm] + H2O [cytoplasm] => ADP [cytoplasm] + H(+) [cytoplasm] + 1,2-dioctadec-11-enoyl-sn-glycerol 3-phosphate [periplasmic space] + phosphate [cytoplasm]. Genes: msbA
- Phenethylacetaldehyde transport via diffusion (extracellular to periplasm) (PACALDtex): 2-phenylacetaldehyde [periplasmic space] <=> 2-phenylacetaldehyde [extracellular region]. Genes: ompC or ompF or ompN or phoE
- Phenylacetaldehyde reversible transport via proton symport (periplasm) (PACALDt2rpp): H(+) (translocated) [periplasmic space] + 2-phenylacetaldehyde [periplasmic space] <=> H(+) (translocated) [cytoplasm] + 2-phenylacetaldehyde [cytoplasm]
- Phosphatidylethanolamine transport via ABC system (n-C12:0, periplasm) (PE120abcpp): ATP [cytoplasm] + 1,2-didodecanoyl-sn-glycero-3-phosphoethanolamine [cytoplasm] + H2O [cytoplasm] => ADP [cytoplasm] + 1,2-didodecanoyl-sn-glycero-3-phosphoethanolamine [periplasmic space] + H(+) [cytoplasm] + phosphate [cytoplasm]. Genes: msbA
- Phosphatidylethanolamine transport via ABC system (n-C14:0, periplasm) (PE140abcpp): ATP [cytoplasm] + Phosphatidylethanolamine (ditetradecanoyl, n-C14:0) [cytoplasm] + H2O [cytoplasm] => ADP [cytoplasm] + Phosphatidylethanolamine (ditetradecanoyl, n-C14:0) [periplasmic space] + H(+) [cytoplasm] + phosphate [cytoplasm]. Genes: msbA
- Phosphatidylethanolamine transport via ABC system (n-C14:1, periplasm) (PE141abcpp): ATP [cytoplasm] + Phosphatidylethanolamine (ditetradec-7-enoyl, n-C14:1) [cytoplasm] + H2O [cytoplasm] => ADP [cytoplasm] + H(+) [cytoplasm] + Phosphatidylethanolamine (ditetradec-7-enoyl, n-C14:1) [periplasmic space] + phosphate [cytoplasm]. Genes: msbA
- Phosphatidylethanolamine transport via ABC system (n-C16:0, periplasm) (PE160abcpp): ATP [cytoplasm] + 1,2-dihexadecanoyl-sn-glycero-3-phosphoethanolamine [cytoplasm] + H2O [cytoplasm] => ADP [cytoplasm] + H(+) [cytoplasm] + 1,2-dihexadecanoyl-sn-glycero-3-phosphoethanolamine [periplasmic space] + phosphate [cytoplasm]. Genes: msbA. EC 3.6.3.1
- Phosphatidylethanolamine transport via ABC system (n-C16:1, periplasm) (PE161abcpp): ATP [cytoplasm] + Phosphatidylethanolamine (dihexadec-9enoyl, n-C16:1) [cytoplasm] + H2O [cytoplasm] => ADP [cytoplasm] + H(+) [cytoplasm] + Phosphatidylethanolamine (dihexadec-9enoyl, n-C16:1) [periplasmic space] + phosphate [cytoplasm]. Genes: msbA
- Phosphatidylethanolamine transport via ABC system (n-C18:1, periplasm) (PE181abcpp): ATP [cytoplasm] + Phosphatidylethanolamine (dioctadec-11-enoyl, n-C18:1) [cytoplasm] + H2O [cytoplasm] => ADP [cytoplasm] + H(+) [cytoplasm] + Phosphatidylethanolamine (dioctadec-11-enoyl, n-C18:1) [periplasmic space] + phosphate [cytoplasm]. Genes: msbA
- Phenethylamine transport via diffusion (extracellular to periplasm) (PEAMNtex): 2-phenylethylamine [periplasmic space] <=> 2-phenylethylamine [extracellular region]. Genes: ompC or ompF or ompN or phoE
- Phosphatidylglycerol transport via ABC system (n-C12:0, periplasm) (PG120abcpp): ATP [cytoplasm] + dilauroyl phosphatidylglycerol [cytoplasm] + H2O [cytoplasm] => ADP [cytoplasm] + dilauroyl phosphatidylglycerol [periplasmic space] + H(+) [cytoplasm] + phosphate [cytoplasm]. Genes: msbA
- Phosphatidylglycerol transport via ABC system (n-C14:0, periplasm) (PG140abcpp): ATP [cytoplasm] + Phosphatidylglycerol (ditetradecanoyl, n-C14:0) [cytoplasm] + H2O [cytoplasm] => ADP [cytoplasm] + Phosphatidylglycerol (ditetradecanoyl, n-C14:0) [periplasmic space] + H(+) [cytoplasm] + phosphate [cytoplasm]. Genes: msbA
- Phosphatidylglycerol transport via ABC system (n-C14:1, periplasm) (PG141abcpp): ATP [cytoplasm] + Phosphatidylglycerol (ditetradec-7-enoyl, n-C14:1) [cytoplasm] + H2O [cytoplasm] => ADP [cytoplasm] + H(+) [cytoplasm] + Phosphatidylglycerol (ditetradec-7-enoyl, n-C14:1) [periplasmic space] + phosphate [cytoplasm]. Genes: msbA
- Phosphatidylglycerol transport via ABC system (n-C18:1, periplasm) (PG181abcpp): ATP [cytoplasm] + Phosphatidylglycerol (dioctadec-11-enoyl, n-C18:1) [cytoplasm] + H2O [cytoplasm] => ADP [cytoplasm] + H(+) [cytoplasm] + Phosphatidylglycerol (dioctadec-11-enoyl, n-C18:1) [periplasmic space] + phosphate [cytoplasm]. Genes: msbA
- Phosphatidylglycerophosphate transport via ABC system (n-C12:0, periplasm) (PGP120abcpp): ATP [cytoplasm] + Phosphatidylglycerophosphate (didodecanoyl, n-C12:0) [cytoplasm] + H2O [cytoplasm] => ADP [cytoplasm] + H(+) [cytoplasm] + Phosphatidylglycerophosphate (didodecanoyl, n-C12:0) [periplasmic space] + phosphate [cytoplasm]. Genes: msbA
- Phosphatidylglycerophosphate transport via ABC system (n-C14:0, periplasm) (PGP140abcpp): ATP [cytoplasm] + Phosphatidylglycerophosphate (ditetradecanoyl, n-C14:0) [cytoplasm] + H2O [cytoplasm] => ADP [cytoplasm] + H(+) [cytoplasm] + Phosphatidylglycerophosphate (ditetradecanoyl, n-C14:0) [periplasmic space] + phosphate [cytoplasm]. Genes: msbA
- Phosphatidylglycerophosphate transport via ABC system (n-C14:1, periplasm) (PGP141abcpp): ATP [cytoplasm] + Phosphatidylglycerophosphate (ditetradec-7-enoyl, n-C14:1) [cytoplasm] + H2O [cytoplasm] => ADP [cytoplasm] + H(+) [cytoplasm] + Phosphatidylglycerophosphate (ditetradec-7-enoyl, n-C14:1) [periplasmic space] + phosphate [cytoplasm]. Genes: msbA
- Phosphatidylglycerophosphate transport via ABC system (n-C18:1, periplasm) (PGP181abcpp): ATP [cytoplasm] + Phosphatidylglycerophosphate (dioctadec-11-enoyl, n-C18:1) [cytoplasm] + H2O [cytoplasm] => ADP [cytoplasm] + H(+) [cytoplasm] + Phosphatidylglycerophosphate (dioctadec-11-enoyl, n-C18:1) [periplasmic space] + phosphate [cytoplasm]. Genes: msbA
- Protoheme transport irreversible out via diffusion (periplasm to extracellular) (PHEMEtiex): heme b [periplasmic space] => heme b [extracellular region]
- L-phenylalanine transport via diffusion (extracellular to periplasm) (PHEtex): L-phenylalanine [periplasmic space] <=> L-phenylalanine [extracellular region]. Genes: ompC or ompF or ompN or phoE
- L-phenylalanine transport out (periplasm) (PHEtipp): L-phenylalanine [cytoplasm] => L-phenylalanine [periplasmic space]. Genes: yddG
- Phosphate transport via ABC system (uptake, periplasm) (PIuabcpp): ATP [cytoplasm] + phosphate [periplasmic space] + H2O [cytoplasm] => ADP [cytoplasm] + H(+) [cytoplasm] + 2 phosphate [cytoplasm]. Genes: pstA and pstB and pstC and pstS. EC 7.3.2.1
- Phosphate reversible transport via symport (periplasm) (PIt2rpp): H(+) (translocated) [periplasmic space] + phosphate [periplasmic space] => H(+) (translocated) [cytoplasm] + phosphate [cytoplasm]. Genes: pitA or pitB
- Pantothenate transport via diffusion (extracellular to periplasm) (PNTOtex): (R)-pantothenate [periplasmic space] <=> (R)-pantothenate [extracellular region]. Genes: ompC or ompF or ompN or phoE
- Pantothenate sodium symporter (periplasm) (PNTOt4pp): Na(+) [periplasmic space] + (R)-pantothenate [periplasmic space] => Na(+) [cytoplasm] + (R)-pantothenate [cytoplasm]. Genes: panF
- Propanal transport via diffusion (extracellular to periplasm) (PPALtex): propanal [periplasmic space] <=> propanal [extracellular region]. Genes: ompC or ompF or ompN or phoE
- Propanal transport via channel (periplasm) (PPALtpp): propanal [periplasmic space] <=> propanal [cytoplasm]
- Na+/Propionate symporter (periplasm) (PPAt4pp): propanoate [periplasmic space] + Na(+) [periplasmic space] => propanoate [cytoplasm] + Na(+) [cytoplasm]. Genes: putP
- Propionate transport via diffusion (PPAtex): propanoate [periplasmic space] <=> propanoate [extracellular region]. Genes: ompC or ompF or ompN or phoE
- 3-phenylpropionate transport via proton symport, reversible (periplasm) (PPPNt2rpp): H(+) (translocated) [periplasmic space] + 3-phenylpropanoate [periplasmic space] <=> H(+) (translocated) [cytoplasm] + 3-phenylpropanoate [cytoplasm]. Genes: hcaT
- 3-phenylpropionate transport via diffusion (extracellular to periplasm) (PPPNtex): 3-phenylpropanoate [periplasmic space] <=> 3-phenylpropanoate [extracellular region]. Genes: ompC or ompF or ompN or phoE
- Phosphonate transport via diffusion (extracellular to periplasm) (PPTtex): phosphonate [periplasmic space] <=> phosphonate [extracellular region]. Genes: ompC or ompF or ompN or phoE
- Na+/Proline-L symporter (periplasm) (PROt4pp): L-proline [periplasmic space] + Na(+) [periplasmic space] => L-proline [cytoplasm] + Na(+) [cytoplasm]. Genes: putP
- L-proline transport via ABC system (periplasm) (PROabcpp): L-proline [periplasmic space] + ATP [cytoplasm] + H2O [cytoplasm] => ADP [cytoplasm] + L-proline [cytoplasm] + H(+) [cytoplasm] + phosphate [cytoplasm]. Genes: proV and proW and proX. EC 3.6.3.22, 7.4.2
- Psicoselysine transport via proton symport (periplasm) (PSCLYSt2pp): H(+) (translocated) [periplasmic space] + N(6)-(D-psicosyl)-L-lysine [periplasmic space] => H(+) (translocated) [cytoplasm] + N(6)-(D-psicosyl)-L-lysine [cytoplasm]. Genes: frlA
- Psicoselysine transporter via diffusion (extracellular) (PSCLYStex): N(6)-(D-psicosyl)-L-lysine [periplasmic space] <=> N(6)-(D-psicosyl)-L-lysine [extracellular region]. Genes: ompC or ompF or ompN or phoE
- Putrescine/ornithine antiporter (periplasm) (PTRCORNt7pp): putrescine [periplasmic space] + L-ornithine [cytoplasm] <=> putrescine [cytoplasm] + L-ornithine [periplasmic space]. Genes: potE
- Putrescine transport via ABC system (periplasm) (PTRCabcpp): putrescine [periplasmic space] + ATP [cytoplasm] + H2O [cytoplasm] => ADP [cytoplasm] + putrescine [cytoplasm] + H(+) [cytoplasm] + phosphate [cytoplasm]. Genes: (potA and potB and potC and potD) or (potF and potG and potH and potI) or (ydcS and ydcT and ydcU and ydcV). EC 7.6.2.11, 7.6.2.16
- Putrescine transport via diffusion (extracellular to periplasm) (PTRCtex): putrescine [periplasmic space] <=> putrescine [extracellular region]. Genes: ompC or ompF or ompN or phoE
- Putrescine transport in via proton symport (PTRCt2pp): H(+) (translocated) [periplasmic space] + putrescine [periplasmic space] => H(+) (translocated) [cytoplasm] + putrescine [cytoplasm]. Genes: plaP or potE or puuP
- Pyridoxamine transport via diffusion (extracellular) (PYDAMtex): pyridoxamine [periplasmic space] <=> pyridoxamine [extracellular region]. Genes: ompC or ompF or ompN or phoE
- Pyridoxamine import (PYDAMtpp): pyridoxamine [periplasmic space] => pyridoxamine [cytoplasm]
- Pyridoxine transport via diffusion (extracellular) (PYDXNtex): pyridoxine [periplasmic space] <=> pyridoxine [extracellular region]. Genes: ompC or ompF or ompN or phoE
- Pyridoxine import (PYDXNtpp): pyridoxine [periplasmic space] => pyridoxine [cytoplasm]
- Pyridoxal transport via diffusion (extracellular) (PYDXtex): pyridoxal [periplasmic space] <=> pyridoxal [extracellular region]. Genes: ompC or ompF or ompN or phoE
- Pyridoxal import (PYDXtpp): pyridoxal [periplasmic space] => pyridoxal [cytoplasm]
- Pyruvate transport via diffusion (extracellular to periplasm) (PYRtex): pyruvate [periplasmic space] <=> pyruvate [extracellular region]. Genes: ompC or ompF or ompN or phoE
- Pyruvate reversible transport via proton symport (periplasm) (PYRt2rpp): H(+) (translocated) [periplasmic space] + pyruvate [periplasmic space] <=> H(+) (translocated) [cytoplasm] + pyruvate [cytoplasm]
- Rifampin transport via diffusion (extracellular to periplasm) (RFAMPtex): rifampicin [periplasmic space] <=> rifampicin [extracellular region]. Genes: s0001
- Ribose transport via diffusion (extracellular to periplasm) (RIBtex): D-ribose [periplasmic space] <=> D-ribose [extracellular region]. Genes: ompC or ompF or ompN or phoE
- D-sorbitol transport via diffusion (extracellular to periplasm) (SBTtex): D-sorbitol [periplasmic space] <=> D-sorbitol [extracellular region]. Genes: ompC or ompF or ompN or phoE
